Chloroalkane and chloroalkene degradation in Pectobacterium wasabiae (strain WPP163)
Subsystem of Path2Models BMID000000141064, a genome-scale metabolic model of Pectobacterium wasabiae (strain WPP163). It holds 2 reactions and 3 genes.
The model assigns no subsystems; reactions are grouped by the KEGG pathway of their KEGG reaction, so a group may be only a fragment of its pathway. Arrows are two-way because the pipeline did not curate directions.

1. trans-3-Chloro-2-propene-1-ol:NAD+ oxidoreductase, EC 1.1.1.1
   H(+) + NADH(2-) + trans-3-Chloroallyl aldehyde ⇌ 3-chloroprop-2-en-1-ol + NAD(+)  (intracellular)
   Genes: Pecwa_1288 or Pecwa_1938 or Pecwa_2284
   KEGG R05233

2. cis-3-chloro-2-propene-1-ol:NAD+ oxidoreductase, EC 1.1.1.1
   H(+) + NADH(2-) + cis-3-Chloroallyl aldehyde ⇌ cis-3-chloroprop-2-en-1-ol + NAD(+)  (intracellular)
   Genes: Pecwa_1288 or Pecwa_1938 or Pecwa_2284
   KEGG R05234